Pathway: Lipoic acid metabolism - Methylovorus sp. MP688
KEGG pathway mep00785
Organism: Methylovorus sp. MP688 (Prokaryotes > Bacteria > Betaproteobacteria > Methylovorus)
Genes are placed on KEGG's reference pathway by orthology. The organism may not use every step.
Class: Metabolism > Metabolism of cofactors and vitamins

Pyruvate oxidation, pyruvate => acetyl-CoA (module M00307, complete in this genome):
Step 1: Pyruvate + Thiamin diphosphate => 2-(alpha-Hydroxyethyl)thiamine diphosphate. Pyruvate + Thiamin diphosphate <=> 2-(alpha-Hydroxyethyl)thiamine diphosphate + CO2 (R00014, EC 1.2.4.1). Catalysed by pyruvate dehydrogenase E1 component: aceE (MPQ_0692).
Step 2: 2-(alpha-Hydroxyethyl)thiamine diphosphate + Enzyme N6-(lipoyl)lysine <=> [Dihydrolipoyllysine-residue acetyltransferase] S-acetyldihydrolipoyllysine + Thiamin diphosphate (R03270, EC 1.2.4.1). Catalysed by pyruvate dehydrogenase E1 component: aceE.
Step 3: [Dihydrolipoyllysine-residue acetyltransferase] S-acetyldihydrolipoyllysine => Acetyl-CoA + Enzyme N6-(dihydrolipoyl)lysine. Acetyl-CoA + Enzyme N6-(dihydrolipoyl)lysine <=> CoA + [Dihydrolipoyllysine-residue acetyltransferase] S-acetyldihydrolipoyllysine (R02569, EC 2.3.1.12). Catalysed by pyruvate dehydrogenase E2 component (dihydrolipoyllysine-residue acetyltransferase): aceF (MPQ_0691).
* Alternative to steps 1-3: Pyruvate => Acetyl-CoA. Pyruvate + CoA + NAD+ <=> Acetyl-CoA + CO2 + NADH + H+ (R00209, EC 1.2.1.104). Catalysed by pyruvate dehydrogenase E1 component: aceE; dihydrolipoyl dehydrogenase: lpd (MPQ_0690); pyruvate dehydrogenase E2 component (dihydrolipoyllysine-residue acetyltransferase): aceF.
Step 4: Enzyme N6-(dihydrolipoyl)lysine <=> Enzyme N6-(lipoyl)lysine. Enzyme N6-(dihydrolipoyl)lysine + NAD+ <=> Enzyme N6-(lipoyl)lysine + NADH + H+ (R07618, EC 1.8.1.4). Catalysed by dihydrolipoyl dehydrogenase: lpd.

Lipoic acid biosynthesis, plants and bacteria, octanoyl-ACP => dihydrolipoyl-E2/H (module M00881, complete in this genome):
Step 1: Octanoyl-[acp] => [Lipoyl-carrier protein E2]-N6-octanoyl-L-lysine. Octanoyl-[acp] + Lipoyl-carrier protein E2 <=> [Lipoyl-carrier protein E2]-N6-octanoyl-L-lysine + Acyl-carrier protein (R12427, EC 2.3.1.181). Catalysed by lipoyl(octanoyl) transferase: lipB (MPQ_2490).
Step 2: [Lipoyl-carrier protein E2]-N6-octanoyl-L-lysine => Enzyme N6-(dihydrolipoyl)lysine. [Lipoyl-carrier protein E2]-N6-octanoyl-L-lysine + [Fe-S] cluster scaffold protein carrying a [4Fe-4S]2+ cluster + 2 S-Adenosyl-L-methionine + 2 Reduced [2Fe-2S] ferredoxin + 8 H+ <=> Enzyme N6-(dihydrolipoyl)lysine + [Fe-S] cluster scaffold protein + 2 Hydrogen sulfide + 4 Fe2+ + 2 L-Methionine + 2 5'-Deoxyadenosine + 2 Oxidized [2Fe-2S] ferredoxin (R12423, EC 2.8.1.8). Catalysed by lipoyl synthase: lipA (MPQ_2491).
Step 3: From the substrate of step 1: Octanoyl-[acp] => [Glycine cleavage system H]-N6-octanoyl-L-lysine. Octanoyl-[acp] + Glycine cleavage system H <=> [Glycine cleavage system H]-N6-octanoyl-L-lysine + Acyl-carrier protein (R12428, EC 2.3.1.181). Catalysed by lipoyl(octanoyl) transferase: lipB.
Step 4: [Glycine cleavage system H]-N6-octanoyl-L-lysine => Dihydrolipoylprotein. [Glycine cleavage system H]-N6-octanoyl-L-lysine + [Fe-S] cluster scaffold protein carrying a [4Fe-4S]2+ cluster + 2 S-Adenosyl-L-methionine + 2 Reduced [2Fe-2S] ferredoxin + 8 H+ <=> Dihydrolipoylprotein + [Fe-S] cluster scaffold protein + 2 Hydrogen sulfide + 4 Fe2+ + 2 L-Methionine + 2 5'-Deoxyadenosine + 2 Oxidized [2Fe-2S] ferredoxin (R12424, EC 2.8.1.8). Catalysed by lipoyl synthase: lipA.

Glycine cleavage system (module M00621, partly present):
Step 1: Glycine + Lipoylprotein => [Protein]-S8-aminomethyldihydrolipoyllysine + CO2. Reaction R03425. No gene is listed for this step.
Step 2: [Protein]-S8-aminomethyldihydrolipoyllysine + Tetrahydrofolate <=> Dihydrolipoylprotein + 5,10-Methylenetetrahydrofolate + Ammonia (R04125, EC 2.1.2.10). Catalysed by glycine cleavage system T protein (aminomethyltransferase): MPQ_2414.
Step 3: Dihydrolipoylprotein <=> Lipoylprotein. Dihydrolipoylprotein + NAD+ <=> Lipoylprotein + NADH + H+ (R03815, EC 1.8.1.4). Catalysed by dihydrolipoyl dehydrogenase: lpd.
Step 4: From the substrate of step 2: Glycine + Tetrahydrofolate => Ammonia + 5,10-Methylenetetrahydrofolate. Glycine + Tetrahydrofolate + NAD+ <=> 5,10-Methylenetetrahydrofolate + Ammonia + CO2 + NADH + H+ (R01221, EC 1.4.1.27). Catalysed by dihydrolipoyl dehydrogenase: lpd; glycine cleavage system T protein (aminomethyltransferase): MPQ_2414; glycine cleavage system H protein: gcvH (MPQ_0254).

Modules complete in this genome:
* Pyruvate oxidation, pyruvate => acetyl-CoA (M00307)
* Lipoic acid biosynthesis, plants and bacteria, octanoyl-ACP => dihydrolipoyl-E2/H (M00881)
